Protein glycosylation in Nocardia aurantia

Class: Protein modification. Proteins placed by automatic annotation (unreviewed entries).

Other members. Genes: pmt (NRB56_54400, A0A7K0DVP8)
